Pathway: Galactose metabolism - Lacrimispora xylanolytica
KEGG pathway lxa00052
Organism: Lacrimispora xylanolytica (Prokaryotes > Bacteria > Clostridia > Lacrimispora)
Projected from a reference pathway through KEGG orthologs, so not all of it need apply to this organism.
Class: Metabolism > Carbohydrate metabolism

## Galactose degradation, Leloir pathway, galactose => alpha-D-glucose-1P (module M00632, complete in this genome)
(1) D-Galactose <=> alpha-D-Galactose (R10619, EC 5.1.3.3). Catalysed by aldose 1-epimerase: OW255_11705.
(2) alpha-D-Galactose => alpha-D-Galactose 1-phosphate. Reaction R01092. No gene is listed for this step.
(3) alpha-D-Galactose 1-phosphate + UDP-glucose <=> UDP-alpha-D-galactose + D-Glucose 1-phosphate. UDP-glucose + alpha-D-Galactose 1-phosphate <=> D-Glucose 1-phosphate + UDP-alpha-D-galactose (R00955, EC 2.7.7.12). Catalysed by UDPglucose--hexose-1-phosphate uridylyltransferase: galT (OW255_10265).
(4) UDP-alpha-D-galactose <=> UDP-glucose. UDP-glucose <=> UDP-alpha-D-galactose (R00291, EC 5.1.3.2). Catalysed by UDP-glucose 4-epimerase: galE (OW255_11920).

## Further reactions
  UDP-alpha-D-galactose <=> UDP-alpha-D-galactofuranose (R00505, EC 5.4.99.9). Catalysed by UDP-galactopyranose mutase: glf (OW255_02980).
  D-Tagatose 6-phosphate <=> D-Tagatose 1,6-bisphosphate. D-Tagatose 6-phosphate + ATP <=> D-Tagatose 1,6-bisphosphate + ADP (R03236, EC 2.7.1.11, 2.7.1.144). Catalysed by 6-phosphofructokinase 1: pfkA (OW255_14800); tagatose 6-phosphate kinase: pfkB (OW255_02425); ATP-dependent phosphofructokinase / diphosphate-dependent phosphofructokinase: OW255_09390, OW255_20050.
  D-Tagatose 1,6-bisphosphate <=> Glycerone phosphate + D-Glyceraldehyde 3-phosphate (R01069, EC 4.1.2.40). Catalysed by tagatose 1,6-diphosphate aldolase GatY/KbaY: OW255_02410, OW255_19875.
  D-Tagatose 6-phosphate <=> D-Tagatose 1,6-bisphosphate. CTP + D-Tagatose 6-phosphate <=> CDP + D-Tagatose 1,6-bisphosphate (R03237, EC 2.7.1.11). Catalysed by 6-phosphofructokinase 1: pfkA.
  D-Tagatose 6-phosphate <=> D-Tagatose 1,6-bisphosphate. UTP + D-Tagatose 6-phosphate <=> UDP + D-Tagatose 1,6-bisphosphate (R03238, EC 2.7.1.11). Catalysed by 6-phosphofructokinase 1: pfkA.
  D-Tagatose 6-phosphate <=> D-Tagatose 1,6-bisphosphate. ITP + D-Tagatose 6-phosphate <=> IDP + D-Tagatose 1,6-bisphosphate (R03239, EC 2.7.1.11). Catalysed by 6-phosphofructokinase 1: pfkA.
  Lactose => alpha-D-Glucose + D-Galactose. Lactose + H2O <=> alpha-D-Glucose + D-Galactose (R01678, EC 3.2.1.23). Catalysed by beta-galactosidase: OW255_03850, OW255_12270.
  alpha-D-Glucose <=> alpha-D-Glucose 6-phosphate. ATP + alpha-D-Glucose <=> ADP + alpha-D-Glucose 6-phosphate (R01786, EC 2.7.1.2). Catalysed by glucokinase: OW255_20460.
  Galactan => D-Galactose. Galactan + H2O <=> D-Galactose + Galactan (R01105, EC 3.2.1.23). Catalysed by beta-galactosidase: OW255_03850, OW255_12270; beta-galactosidase: OW255_05320.
  alpha-D-Galactosyl-(1->3)-1D-myo-inositol <=> D-Galactose + myo-Inositol. alpha-D-Galactosyl-(1->3)-1D-myo-inositol + H2O <=> myo-Inositol + D-Galactose (R01194, EC 3.2.1.22). Catalysed by alpha-galactosidase: OW255_19310; alpha-galactosidase: OW255_05955, OW255_19285.
  Raffinose => Sucrose. Raffinose + H2O <=> D-Galactose + Sucrose (R01103, EC 3.2.1.22). Catalysed by alpha-galactosidase: OW255_19310; alpha-galactosidase: OW255_05955, OW255_19285.
  Sucrose => D-Glucose + D-Fructose. Sucrose + H2O <=> D-Fructose + D-Glucose (R00801, EC 3.2.1.10, 3.2.1.20). Catalysed by oligo-1,6-glucosidase: OW255_09530, OW255_16950; alpha-glucosidase: OW255_09535, OW255_16945.
  Melibiose => D-Galactose + D-Glucose. Melibiose + H2O <=> D-Galactose + D-Glucose (R01101, EC 3.2.1.22). Catalysed by alpha-galactosidase: OW255_19310; alpha-galactosidase: OW255_05955, OW255_19285.
  Stachyose => D-Galactose + Raffinose. Stachyose + H2O <=> Raffinose + D-Galactose (R03634, EC 3.2.1.22). Catalysed by alpha-galactosidase: OW255_19310; alpha-galactosidase: OW255_05955, OW255_19285.
  D-Gal alpha 1->6D-Gal alpha 1->6D-Glucose => Melibiose + D-Galactose. D-Gal alpha 1->6D-Gal alpha 1->6D-Glucose + H2O <=> D-Galactose + Melibiose (R05549, EC 3.2.1.22). Catalysed by alpha-galactosidase: OW255_19310; alpha-galactosidase: OW255_05955, OW255_19285.
  D-Glucose 1-phosphate <=> alpha-D-Glucose 6-phosphate (R00959, EC 5.4.2.2). Catalysed by phosphoglucomutase: OW255_05160, OW255_18815.
  3-beta-D-Galactosyl-sn-glycerol <=> Glycerol + D-Galactose. 3-beta-D-Galactosyl-sn-glycerol + H2O <=> D-Galactose + Glycerol (R01104, EC 3.2.1.22). Catalysed by alpha-galactosidase: OW255_19310; alpha-galactosidase: OW255_05955, OW255_19285.
  Epimelibiose <=> D-Mannose + D-Galactose. Epimelibiose + H2O <=> D-Mannose + D-Galactose (R01329, EC 3.2.1.22). Catalysed by alpha-galactosidase: OW255_19310; alpha-galactosidase: OW255_05955, OW255_19285.
  Melibiitol <=> D-Sorbitol + D-Galactose. Melibiitol + H2O <=> D-Sorbitol + D-Galactose (R02926, EC 3.2.1.22). Catalysed by alpha-galactosidase: OW255_19310; alpha-galactosidase: OW255_05955, OW255_19285.

## Modules complete in this genome
  Galactose degradation, Leloir pathway, galactose => alpha-D-glucose-1P (M00632)
  UDP-Gal biosynthesis, Gal => UDP-Gal (M00554)
  UDP-Galf biosynthesis, UDP-Glc => UDP-Galf (M01004)
